# Protein homeostasis > ubiquitin-proteasome system > ubiquitin-fold protein deconjugation > UFM deconjugation

Organism: Utricularia gibba
Source: MapMan bin assignment (PLAZA 5.0)

Protein homeostasis > ubiquitin-proteasome system > ubiquitin-fold protein deconjugation > UFM deconjugation > UFM1-specific protease (1):
unitig_21.g20435

Identifier: 19.2.3.4
Parent bin: Protein homeostasis > ubiquitin-proteasome system > ubiquitin-fold protein deconjugation
Child terms with annotated genes: Protein homeostasis > ubiquitin-proteasome system > ubiquitin-fold protein deconjugation > UFM deconjugation > UFM1-specific protease (1)
